Fatty acid biosynthesis in Candidatus Paraburkholderia kirkii UZHbot1

Class: Lipid metabolism. Proteins placed by automatic annotation (unreviewed entries).

Member: enoyl-[acyl-carrier-protein] reductase (NADH) (EC 1.3.1.9). Genes: BKIR_c4_0290 (G4MCT9)
  a 2,3-saturated acyl-[ACP] + NAD(+) = a (2E)-enoyl-[ACP] + NADH + H(+) [RHEA:10240]
Member: beta-ketoacyl-[acyl-carrier-protein] synthase III (EC 2.3.1.180). Genes: fabH (BKIR_c135_0795, G4M5D9)
  malonyl-[ACP] + acetyl-CoA + H(+) = 3-oxobutanoyl-[ACP] + CO2 + CoA [RHEA:12080]
Member: 3-oxoacyl-[acyl-carrier-protein] reductase (EC 1.1.1.100). Genes: BKIR_c135_0793 (G4M5D7)
  a (3R)-hydroxyacyl-[ACP] + NADP(+) = a 3-oxoacyl-[ACP] + NADPH + H(+) [RHEA:17397]
Member: beta-ketoacyl-[acyl-carrier-protein] synthase I (EC 2.3.1.41); beta-ketoacyl-[acyl-carrier-protein] synthase II (EC 2.3.1.179). Genes: BKIR_c49_6074 (G4ME64)
  a fatty acyl-[ACP] + malonyl-[ACP] + H(+) = a 3-oxoacyl-[ACP] + holo-[ACP] + CO2 [RHEA:22836]
  (9Z)-hexadecenoyl-[ACP] + malonyl-[ACP] + H(+) = 3-oxo-(11Z)-octadecenoyl-[ACP] + holo-[ACP] + CO2 [RHEA:55040]
Other members. Genes: acpP (BKIR_c135_0791, G4M5D5), BKIR_c8_3472 (G4MI45)
